Phospholipid metabolism in Lentilactobacillus kosonis

Class: Lipid metabolism. Proteins placed by automatic annotation (unreviewed entries).

Member: acyl phosphate:glycerol-3-phosphate acyltransferase (EC 2.3.1.275). Genes: plsY (NBRC111893_1112, A0A401FKY4)
  an acyl phosphate + sn-glycerol 3-phosphate = a 1-acyl-sn-glycero-3-phosphate + phosphate [RHEA:34075]
Member: phosphate acyltransferase (EC 2.3.1.274). Genes: plsX (NBRC111893_1090, A0A401FKN4)
  a fatty acyl-[ACP] + phosphate = an acyl phosphate + holo-[ACP] [RHEA:42292]
